Organism: Phocaeicola sartorii. Proteins placed by automatic annotation (unreviewed entries).

Sub-pathway: succinyl-CoA from propanoyl-CoA
Step 3 of 3: methylmalonyl-CoA mutase (EC 5.4.99.2). Genes: C802_02743 (R9I686)
  (R)-methylmalonyl-CoA = succinyl-CoA [RHEA:22888]

Pathway: propanoyl-CoA degradation (metabolic intermediate metabolism) in Phocaeicola sartorii.
